RNA processing > organelle machinery > RNA modification > C-to-U RNA editing > PPR-type RNA editing factor activities > RNA editing factor (MEF21)
Fragaria vesca, MapMan bin assignment (PLAZA 5.0)

Identifier: 16.11.3.3.4.16
Parent bin: RNA processing > organelle machinery > RNA modification > C-to-U RNA editing > PPR-type RNA editing factor activities

Genes assigned to this bin (1):
- FvH4_2g36320
